Clearance of dopamine

Organism: Rattus norvegicus
Source: Reactome R-RNO-379401

Inferred computationally, by protein orthology, from the curated human pathway; names of forms and residue numbers follow that pathway's proteins.

Parent pathway: Neurotransmitter clearance
Contains the pathways:
- Enzymatic degradation of Dopamine by monoamine oxidase
- Enzymatic degradation of dopamine by COMT

Steps, following the curated links (steps without a link are placed after those that make their inputs):

Step 1: Reuptake of dopamine from the synaptic cleft into neurons
Inputs: DA [extracellular region] + Cl- [extracellular region] + Na+ [extracellular region]
Outputs: DA [cytosol] + Cl- [cytosol] + Na+ [cytosol]
Catalyst: SLC6A3 [plasma membrane], monoamine transmembrane transporter activity
Where:
  DA = dopaminium(1+)
References, PMID: 10889531, 8125921
Followed by: Enzymatic degradation of dopamine by COMT, Enzymatic degradation of Dopamine by monoamine oxidase

Step 2: DAT binds DRIs
Inputs: DRIs [extracellular region] + SLC6A3 [plasma membrane]
Outputs: SLC6A3:DRIs [plasma membrane]
Where:
  DRIs = any of bupropion, dexamfetamine, dexmethylphenidate, mazindol, methylphenidate, mondafinil, trimipramine, solriamfetol
  bupropion = bupropion [Guide to Pharmacology:7135]
  dexamfetamine = dexamfetamine [Guide to Pharmacology:2147]
  dexmethylphenidate = dexmethylphenidate [Guide to Pharmacology:7554]
  mazindol = mazindol [Guide to Pharmacology:4797]
  methylphenidate = methylphenidate [Guide to Pharmacology:7236]
  mondafinil = modafinil [Guide to Pharmacology:7555]
  trimipramine = trimipramine [Guide to Pharmacology:7317]
  solriamfetol = solriamfetol [Guide to Pharmacology:10342]
  SLC6A3:DRIs = complex of DRIs, SLC6A3
References, PMID: 9537821, 2693052, 11357798

Step 3: MAOA inhibitors bind MAOA:FAD
Inputs: MAOA:FAD [mitochondrial outer membrane] + MAOA Inhibitors [cytosol]
Outputs: MAOA:FAD:MAOA Inhibitors [mitochondrial outer membrane]
Where:
  MAOA:FAD = complex of FAD(3-), MAOA
  MAOA Inhibitors = any of GNF-Pf-695, pirlindole, Parnate®, selegiline, toloxatone, isocarboxazid, bifemelane
  GNF-Pf-695 = moclobemide [Guide to Pharmacology:7428]
  pirlindole = pirlindole [Guide to Pharmacology:6638]
  Parnate® = tranylcypromine [Guide to Pharmacology:5281]
  selegiline = selegiline [Guide to Pharmacology:6639]
  toloxatone = toloxatone [PubChem Compound:34521]
  isocarboxazid = isocarboxazid [Guide to Pharmacology:7204]
  bifemelane = bifemelane [Guide to Pharmacology:11742]
  MAOA:FAD:MAOA Inhibitors = complex of MAOA:FAD, MAOA Inhibitors
References, PMID: 1705137, 31045589, 21680183, 18426226, 8875133, 26316187, 21200377, 9564636, 15110846

Genes (sub-pathways included) (4): Comt, Maoa, Slc6a3, Tomt